# Msantd2
Organism: Rattus norvegicus (translated from human by orthology)
Identifier: F1LR51

Regulation collected from pathway and interaction resources:
1. Signalling regulators without a cited paper, each activates Msantd2: Nek3 [Wang]
2. A0A0G2JSI8 regulates transcription of Msantd2 [HTRIdb; PMID 20610535]
3. Foxp3 regulates transcription of Msantd2 [HTRIdb; PMID 20554955]
4. Binding partners, no direction known: F1M6V8 [HPRD, SPIKE; PMID 16169070, 17145710]